Biosynthesis of various siderophores - Enterobacter sichuanensis
KEGG pathway esh00975
Organism: Enterobacter sichuanensis (Prokaryotes > Bacteria > Enterobacteria > Enterobacter)
The steps and any description are KEGG's general ones. This genome's genes are matched to them by orthology.
Class: Metabolism > Biosynthesis of other secondary metabolites

Aerobactin biosynthesis, lysine => aerobactin (module M00918, complete in this genome):
1) L-Lysine => N6-Hydroxy-L-lysine. L-Lysine + Oxygen + NADPH + H+ <=> N6-Hydroxy-L-lysine + NADP+ + H2O (R00448, EC 1.14.13.59). Catalysed by lysine N6-hydroxylase: C1N69_14700.
2) N6-Hydroxy-L-lysine => N6-Acetyl-N6-hydroxy-L-lysine. Acetyl-CoA + N6-Hydroxy-L-lysine <=> CoA + N6-Acetyl-N6-hydroxy-L-lysine (R03168, EC 2.3.1.102). Catalysed by acetyl CoA:N6-hydroxylysine acetyl transferase: C1N69_14690.
3) N6-Acetyl-N6-hydroxy-L-lysine + Citrate => N2-Citryl-N6-acetyl-N6-hydroxy-L-lysine. Citrate + N6-Acetyl-N6-hydroxy-L-lysine + ATP <=> N2-Citryl-N6-acetyl-N6-hydroxy-L-lysine + AMP + Diphosphate (R10090, EC 6.3.2.38). Catalysed by N2-citryl-N6-acetyl-N6-hydroxylysine synthase: C1N69_14685.
4) N2-Citryl-N6-acetyl-N6-hydroxy-L-lysine => Aerobactin. N2-Citryl-N6-acetyl-N6-hydroxy-L-lysine + N6-Acetyl-N6-hydroxy-L-lysine + ATP <=> Aerobactin + AMP + Diphosphate (R10091, EC 6.3.2.39). Catalysed by aerobactin synthase: C1N69_14695.

Further reactions:
Links L-Aspartate 4-semialdehyde and L-2,4-Diaminobutanoate. L-Glutamate + L-Aspartate 4-semialdehyde <=> 2-Oxoglutarate + L-2,4-Diaminobutanoate (R06977, EC 2.6.1.76). Catalysed by diaminobutyrate-2-oxoglutarate transaminase: C1N69_15210.
Links L-2,4-Diaminobutanoate and 1,3-Diaminopropane. L-2,4-Diaminobutanoate <=> 1,3-Diaminopropane + CO2 (R07650, EC 4.1.1.86). Catalysed by L-2,4-diaminobutyrate decarboxylase: C1N69_15215.

Compounds on the reference map, across all species:
L-Glutamate; L-Lysine; L-Serine; L-Ornithine; Putrescine; Citrate; 3,4-Dihydroxybenzoate; Spermidine; L-Aspartate 4-semialdehyde; D-Ornithine; 1,3-Diaminopropane; O-Phospho-L-serine; N6-Hydroxy-L-lysine; Cadaverine; 3-Dehydroshikimate; L-2,4-Diaminobutanoate; L-2,3-Diaminopropanoate; N6-Acetyl-N6-hydroxy-L-lysine; Aerobactin; Deferoxamine; N2-Citryl-N6-acetyl-N6-hydroxy-L-lysine; 3,4-Dihydroxybenzoyl-[aryl-carrier protein]; (3,4-Dihydroxybenzoyl)adenylate; N-Citryl-spermidine; N1-(3,4-Dihydroxybenzoyl)-N8-citryl spermidine; N-[(2S)-2-Amino-2-carboxyethyl]-L-glutamate; N8,N'8-Citryl-bis(spermidine); N1-(3,4-Dihydroxybenzoyl)-N8,N'8-citryl-bis(spermidine); 2-[(L-Alanin-3-ylcarbamoyl)methyl]-2-hydroxybutanedioate; 2-[(2-Aminoethylcarbamoyl)methyl]-2-hydroxybutanedioate; 2-[(L-Alanin-3-ylcarbamoyl)methyl]-3-(2-aminoethylcarbamoyl)-2-hydroxypropanoate; Staphyloferrin B; N5-Citryl-D-ornithine; Staphyloferrin A; Petrobactin; N-Hydroxyputrescine; Pre-putrebactin; Putrebactin; N1-Hydroxy-N1-succinylputrescine; N1-Hydroxy-N1-succinylcadaverine; Bisucaberin B; Bisucaberin; O-Citrylserine; N-Citryl-ethanolamine; Diaminobutyryl-citryl-ethanolamine; alpha-Ketoglutaryl-diaminobutyryl-citryl-ethanolamine; Diaminobutyryl-citryl-ethanolamino-alpha-ketoglutarate; Achromobactin; Vibrioferrin; 4-[[(3S)-4-Amino-3-hydroxybutyl]-hydroxyamino]-4-oxobutanoic acid; Alcaligin; N-Hydroxycadaverine; Desferrioxamine G1; Desferrioxamine E; N4-Hydroxy-1-aminopropane; N4-Acetyl-N4-hydroxy-1-aminopropane; N1-Citryl-N4-acetyl-N4-hydroxy-1-aminopropane; Schizokinen; Rhizobactin 1021; Alanyl-O-citryl-aminoehanol; N-Hydroxy-N-acetylcadaverine; Rhizoferrin; N-Citryputrescine; N-Citrylornithine; Pre-alcaligin

Modules complete in this genome:
Aerobactin biosynthesis, lysine => aerobactin (M00918)
